Exchange and demand reactions in Chitinophaga pinensis DSM 2588
Subsystem of EMBL GEMs Chitinophaga pinensis DSM 2588, a genome-scale metabolic model of Chitinophaga pinensis DSM 2588. It holds 165 reactions.

Boundary reactions, extracellular space, both ways: D-Glucose; H2O; 1,4-alpha-D-glucan; H+; 2-Phosphoglycolate; L-Leucine; 3 Hydroxyphenylacetic acid; 3-Methylbutanoic acid; Chloride; 5-Dehydro-D-gluconate; 5-Methylthio-D-ribose; Dextrin; L-Arabinose; Alpha-L-Arabinan (3 subunits); L Arabinitol; Acetaldehyde; Acetate; Choline; Phosphate; R Acetoin; Adenosine; Ammonium; 2-Oxoglutarate; L-Malate; L-Asparagine; D-Alanine; L-Glutamine; L-Arginine; Cys-Gly; Maltose; Amylose (n=300 repeat units, alpha-1,4-glc); D Arabinose; Fe3+; L-Lysine; Ornithine; L-Aspartate; L-Phenylalanine; Arsenite; Arsenate; Potassium; L-Proline; Cellobiose; Methanol; Butyrate (n-C4:0); Benzoate; Calcium; Choline sulfate; Citrate; Magnesium; Mn2+; Co2+; Zinc; Succinate; Formate; Cold adapted KDO(2)-lipid (A); Oxalate; CO2; Core oligosaccharide lipid A; L-Carnitine; Cu2+; Cu+; O2; L-Glutamate; Cytidine; Diacetyl; Deoxyadenosine; Deoxycytidine; Deoxyguanosine; Deoxyuridine; Phosphoethanolamine KDO(2)-lipid (A); D-Galacturonate; Ethanolamine; Ethanol; H2; Fe2+; Enterochelin; L-Fucose; Fumarate; D-Glucose 1-phosphate; Alpha-D-Galactose 1-phosphate; D-Galactose; D-Galactarate; Galactomannan(n=4 repeat units mannose, alpha-1,4 man); Galactomannan (n=600 repeat units mannose, alpha-1,4 man); Galactomannan(n=6 repeat units mannose, alpha-1,4 man); Galactitol; Reduced glutathione; D-Gluconate; D Gluconate; D-Glucuronate; Beta-1,3/1,4-glucan (Barley, n=6, Glc beta1->3,4 Glc); Beta-1,3/1,4-glucan (Barley, n=4, Glc beta1->3,4 Glc); Glycerol 3-phosphate; D-Glyceraldehyde; Glycine betaine; Glycogen (n=1500 repeat units) (glc alpha 1,4/6 glc); Glycerol; 4-Amino-4-deoxy-L-arabinose modified core oligosaccharide lipid A (G. metallireducens, variant 2); Guanine; Hydrogen sulfide; 3-hydroxycinnamic acid; Protoheme; L-Histidine; 4-Hydroxyphenylacetate; 3-(3-hydroxy-phenyl)propionate; Hypoxanthine; Taurine; Isobutyrate; L-Idonate; L-Isoleucine; Myo-Inositol; KDO(2)-lipid IV(A); Alpha L Arabinan; Lactose; L-Lactate; Laminaribiose; Laminarin (n=30 repeat units, beta -1,3 glc); L-Lyxose; Mannotetraose; Melibiose; Undecaprenyl diphosphate; Nitrous oxide; Nitrite; Nitrate; Nitric oxide; Uridine; (O16 antigen)x4 core oligosaccharide lipid A; Oxaloacetate; Orotate; Phenylacetic acid; Phthiocerol dimycocerosate A (Mtb); Propionate (n-C3:0); Putrescine; Pyridoxine; Pyruvate; Sulfate; Raffinose; Ribitol; Spermidine; Urea; L-Rhamnose; Salmochelin-S4-Fe-III; Salmochelin-S4; D-Sorbitol; Shikimate; Sulfite; Sulfur; Sucrose; Thymidine; Trimethylamine.

Boundary reactions, extracellular space, both ways: Trimethylamine N-oxide; Toluene; Trehalose; Thiosulfate; Undecaprenyl phosphate; Xylan (12 backbone units, 3 glcur side chain); Xylan (4 backbone units, 1 glcur side chain); Xylan (8 backbone units, 2 glcur side chain); Xylotriose; D-Xylose; Xylobiose.

Boundary reactions, cytosol, leaves the system: P-Cresol; 5'-deoxyribose; Lipoate (protein bound); Siroheme.